MapMan bin: Lipid metabolism > fatty acid biosynthesis > acetyl-CoA generation
Species: Magnolia biondii
Database: MapMan bin assignment (PLAZA 5.0)
Identifier: 5.1.2
Parent bin: Lipid metabolism > fatty acid biosynthesis
Child terms with annotated genes: Lipid metabolism > fatty acid biosynthesis > acetyl-CoA generation > plastidial pyruvate kinase (9); Lipid metabolism > fatty acid biosynthesis > acetyl-CoA generation > plastidial pyruvate dehydrogenase complex (6); Lipid metabolism > fatty acid biosynthesis > acetyl-CoA generation > plastidial acetyl-CoA synthetase (1)

Lipid metabolism > fatty acid biosynthesis > acetyl-CoA generation > plastidial pyruvate kinase (9):
MBI04_g27055_MAGBIO, MBI04_g36290_MAGBIO, MBI04_g38560_MAGBIO, MBI06_g29319_MAGBIO, MBI07_g06319_MAGBIO, MBI07_g38646_MAGBIO, MBI11_g17666_MAGBIO, MBI11_g26135_MAGBIO, MBI16_g05033_MAGBIO

Lipid metabolism > fatty acid biosynthesis > acetyl-CoA generation > plastidial pyruvate dehydrogenase complex (6):
- MBI18_g28441_MAGBIO
- MBI15_g36153_MAGBIO
- MBI04_g22065_MAGBIO
- MBI17_g15290_MAGBIO
- MBI12_g11800_MAGBIO
- MBI18_g24472_MAGBIO

Lipid metabolism > fatty acid biosynthesis > acetyl-CoA generation > plastidial acetyl-CoA synthetase (1):
- MBI07_g24942_MAGBIO
